Organism: Vaccinium macrocarpon
Source: MapMan bin assignment (PLAZA 5.0)

Genes assigned to this bin (2):
- vmacro01246
- vmacro18195

MapMan bin: Protein homeostasis > ubiquitin-proteasome system > ubiquitin-fold protein conjugation > Cullin-based ubiquitylation complexes > CUL3-BTB E3 ubiquitin ligase complexes > scaffold component CUL3
Identifier: 19.2.2.8.2.1
Parent bin: Protein homeostasis > ubiquitin-proteasome system > ubiquitin-fold protein conjugation > Cullin-based ubiquitylation complexes > CUL3-BTB E3 ubiquitin ligase complexes
